# Scf00026.g3346 targets

Organism: Utricularia gibba
Source: PlantRegMap
Method: promoter scan with the factor's binding motif, no further support

Genes with the motif in their promoter (417):
ctg11006.g26697, ctg11806.g26773, ctg11966.g26784, ctg13357.g26919, ctg14824.g27032, ctg22359.g27475, ctg28310.g27707, ctg30019.g27774, ctg45686.g28200, Scf00001.g114, Scf00001.g213, Scf00001.g224, Scf00001.g26, Scf00001.g332, Scf00001.g365, Scf00001.g78, Scf00001.g83, Scf00002.g434, Scf00002.g499, Scf00003.g641, Scf00004.g821, Scf00004.g829, Scf00004.g841, Scf00004.g842, Scf00004.g849,
Scf00004.g850, Scf00004.g854, Scf00004.g855, Scf00005.g1020, Scf00005.g1050, Scf00005.g1051, Scf00005.g967, Scf00005.g969, Scf00005.g970, Scf00005.g972, Scf00005.g976, Scf00006.g1127, Scf00006.g1128, Scf00006.g1129, Scf00006.g1187, Scf00007.g1216, Scf00007.g1222, Scf00007.g1257, Scf00007.g1311, Scf00008.g1381, Scf00008.g1412, Scf00008.g1440, Scf00008.g1454, Scf00009.g1530, Scf00010.g1588,
Scf00011.g1734, Scf00011.g1785, Scf00012.g1845, Scf00014.g2078, Scf00015.g2257, Scf00016.g2302, Scf00016.g2362, Scf00016.g2393, Scf00017.g2441, Scf00018.g2524, Scf00018.g2589, Scf00019.g2678, Scf00019.g2694, Scf00019.g2716, Scf00020.g2824, Scf00020.g2825, Scf00021.g2885, Scf00021.g2892, Scf00021.g2958, Scf00022.g3056, Scf00022.g3058, Scf00023.g3105, Scf00023.g3145, Scf00024.g3214, Scf00025.g3285,
Scf00025.g3328, Scf00027.g3492, Scf00028.g3567, Scf00029.g3687, Scf00031.g3843, Scf00031.g3844, Scf00031.g3875, Scf00031.g3876, Scf00034.g4112, Scf00034.g4128, Scf00034.g4158, Scf00034.g4192, Scf00035.g4209, Scf00035.g4214, Scf00035.g4267, Scf00038.g4457, Scf00040.g4621, Scf00040.g4627, Scf00041.g4779, Scf00042.g4838, Scf00042.g4868, Scf00043.g4879, Scf00043.g4883, Scf00043.g4885, Scf00043.g4954,
Scf00043.g4955, Scf00044.g4995, Scf00044.g4998, Scf00044.g5000, Scf00045.g5085, Scf00047.g5228, Scf00047.g5261, Scf00053.g5652, Scf00054.g5739, Scf00054.g5740, Scf00054.g5758, Scf00055.g5799, Scf00055.g5800, Scf00055.g5820, Scf00055.g5823, Scf00056.g5913, Scf00056.g5914, Scf00058.g6017, Scf00058.g6018, Scf00058.g6049, Scf00058.g6050, Scf00059.g6142, Scf00060.g6178, Scf00060.g6184, Scf00060.g6191,
Scf00060.g6199, Scf00061.g6283, Scf00062.g6300, Scf00063.g6355, Scf00064.g6487, Scf00068.g6658, Scf00068.g6670, Scf00068.g6671, Scf00068.g6709, Scf00073.g6940, Scf00073.g6943, Scf00073.g6944, Scf00074.g6996, Scf00076.g7133, Scf00078.g7245, Scf00078.g7246, Scf00079.g7269, Scf00080.g7339, Scf00082.g7455, Scf00084.g7586, Scf00086.g7683, Scf00086.g7713, Scf00087.g7775, Scf00088.g7799, Scf00090.g7933,
Scf00090.g7934, Scf00091.g7971, Scf00091.g7972, Scf00092.g8022, Scf00092.g8024, Scf00095.g8213, Scf00095.g8227, Scf00098.g8392, Scf00100.g8460, Scf00101.g8495, Scf00105.g8718, Scf00105.g8732, Scf00106.g8763, Scf00107.g8792, Scf00107.g8826, Scf00107.g8827, Scf00107.g8830, Scf00108.g8842, Scf00108.g8854, Scf00110.g8976, Scf00112.g9084, Scf00113.g9091, Scf00117.g9291, Scf00117.g9310, Scf00117.g9324,
Scf00118.g9362, Scf00123.g9613, Scf00128.g9829, Scf00129.g9865, Scf00130.g9895, Scf00130.g9896, Scf00131.g9955, Scf00132.g9980, Scf00137.g10159, Scf00145.g10449, Scf00146.g10480, Scf00147.g10500, Scf00148.g10549, Scf00148.g10550, Scf00148.g10555, Scf00148.g10561, Scf00148.g10564, Scf00149.g10609, Scf00150.g10662, Scf00151.g10710, Scf00158.g10942, Scf00163.g11177, Scf00166.g11256, Scf00168.g11344, Scf00173.g11500,
Scf00179.g11658, Scf00183.g11757, Scf00184.g11783, Scf00186.g11870, Scf00192.g12061, Scf00196.g12208, Scf00199.g12305, Scf00199.g12313, Scf00202.g12410, Scf00203.g12424, Scf00203.g12441, Scf00203.g12451, Scf00206.g12542, Scf00208.g12616, Scf00211.g12702, Scf00218.g12948, Scf00219.g12959, Scf00224.g13091, Scf00227.g13186, Scf00234.g13382, Scf00234.g13413, Scf00235.g13420, Scf00239.g13523, Scf00239.g13524, Scf00241.g13566,
Scf00241.g13567, Scf00241.g13576, Scf00242.g13587, Scf00246.g13700, Scf00249.g13759, Scf00250.g13783, Scf00250.g13789, Scf00250.g13790, Scf00254.g13874, Scf00255.g13919, Scf00259.g14002, Scf00264.g14107, Scf00264.g14112, Scf00264.g14113, Scf00265.g14155, Scf00277.g14444, Scf00278.g14472, Scf00290.g14775, Scf00290.g14776, Scf00293.g14821, Scf00294.g14866, Scf00294.g14867, Scf00297.g14967, Scf00305.g15127, Scf00309.g15203,
Scf00311.g15224, Scf00314.g15286, Scf00322.g15450, Scf00324.g15498, Scf00327.g15558, Scf00330.g15612, Scf00333.g15668, Scf00337.g15761, Scf00342.g15872, Scf00349.g16015, Scf00351.g16069, Scf00354.g16135, Scf00358.g16198, Scf00362.g16288, Scf00368.g16397, Scf00371.g16434, Scf00376.g16551, Scf00385.g16724, Scf00387.g16761, Scf00387.g16762, Scf00396.g16926, Scf00397.g16944, Scf00400.g17007, Scf00401.g17028, Scf00402.g17056,
Scf00404.g17080, Scf00406.g17119, Scf00407.g17135, Scf00411.g17207, Scf00412.g17219, Scf00412.g17220, Scf00414.g17249, Scf00422.g17396, Scf00428.g17509, Scf00429.g17516, Scf00432.g17571, Scf00446.g17829, Scf00447.g17836, Scf00448.g17843, Scf00448.g17852, Scf00448.g17853, Scf00450.g17891, Scf00450.g17892, Scf00453.g17929, Scf00457.g18013, Scf00459.g18049, Scf00462.g18089, Scf00465.g18114, Scf00466.g18133, Scf00466.g18134,
Scf00467.g18158, Scf00475.g18274, Scf00477.g18297, Scf00481.g18358, Scf00487.g18471, Scf00487.g18484, Scf00487.g18487, Scf00487.g18488, Scf00489.g18532, Scf00491.g18556, Scf00496.g18630, Scf00506.g18772, Scf00509.g18791, Scf00509.g18800, Scf00509.g18801, Scf00516.g18908, Scf00538.g19188, Scf00552.g19361, Scf00555.g19409, Scf00557.g19430, Scf00572.g19623, Scf00602.g19966, Scf00606.g20017, Scf00608.g20046, Scf00609.g20052,
Scf00618.g20130, Scf00623.g20178, Scf00642.g20381, Scf00642.g20382, Scf00662.g20589, Scf00665.g20619, Scf00687.g20793, Scf00687.g20807, Scf00697.g20909, Scf00702.g20962, Scf00718.g21101, Scf00720.g21128, Scf00721.g21138, Scf00721.g21142, Scf00723.g21157, Scf00723.g21158, Scf00735.g21272, Scf00744.g21358, Scf00745.g21366, Scf00749.g21400, Scf00749.g21401, Scf00767.g21575, Scf00776.g21660, Scf00776.g21661, Scf00800.g21862,
Scf00808.g21935, Scf00812.g21954, Scf00826.g22054, Scf00827.g22069, Scf00840.g22159, Scf00841.g22166, Scf00844.g22190, Scf00850.g22245, Scf00888.g22502, Scf00888.g22503, Scf00906.g22634, Scf00911.g22666, Scf00914.g22689, Scf00950.g22902, Scf00958.g22965, Scf00965.g23004, Scf00965.g23005, Scf00978.g23075, Scf00989.g23146, Scf01032.g23368, Scf01039.g23407, Scf01049.g23460, Scf01057.g23498, Scf01114.g23780, Scf01139.g23894,
Scf01139.g23895, Scf01140.g23901, Scf01153.g23969, Scf01237.g24264, Scf01241.g24277, Scf01255.g24313, Scf01256.g24319, Scf01276.g24384, Scf01312.g24478, Scf01328.g24532, Scf01347.g24581, Scf01349.g24588, Scf01358.g24608, Scf01422.g24778, Scf01445.g24836, Scf01458.g24851, Scf01458.g24853, Scf01631.g25157, Scf01680.g25224, Scf01707.g25261, Scf01873.g25441, Scf02104.g25650, Scf02141.g25680, Scf02151.g25687, Scf02361.g25805,
Scf02383.g25819, Scf02396.g25830, Scf02463.g25864, Scf02525.g25901, Scf02577.g25920, Scf02608.g25939, Scf02953.g26076, Scf03021.g26090, Scf03076.g26117, Scf03076.g26118, Scf03524.g26243, Scf03863.g26311, Scf04105.g26367, Scf04285.g26422, Scf04534.g26488, Scf04534.g26489, Scf04640.g26517
